# Mismatch repair - Pyrococcus yayanosii
KEGG pathway pya03430
Organism: Pyrococcus yayanosii (Prokaryotes > Archaea > Methanobacteriota > Pyrococcus)
Projected from a reference pathway through KEGG orthologs, so not all of it need apply to this organism.
Class: Genetic Information Processing > Replication and repair

DNA mismatch repair (MMR) is a highly conserved biological pathway that plays a key role in maintaining genomic stability. MMR corrects DNA mismatches generated during DNA replication, thereby preventing mutations from becoming permanent in dividing cells. MMR also suppresses homologous recombination and was recently shown to play a role in DNA damage signaling. Defects in MMR are associated with genome-wide instability, predisposition to certain types of cancer including HNPCC, resistance to certain chemotherapeutic agents, and abnormalities in meiosis and sterility in mammalian systems. The Escherichia coli MMR pathway has been extensively studied and is well characterized. In E. coli, the mismatch-activated MutS-MutL-ATP complex licenses MutH to incise the nearest unmethylated GATC sequence. UvrD and an exonuclease generate a gap. This gap is filled by pol III and DNA ligase. The GATC sites are then methylated by Dam. Several human MMR proteins have been identified based on their homology to E. coli MMR proteins. These include human homologs of MutS and MutL. Although E. coli MutS and MutL proteins are homodimers, human MutS and MutL homologs are heterodimers. The role of hemimethylated dGATC sites as a signal for strand discrimination is not conserved from E. coli to human. Human MMR is presumed to be nick-directed in vivo, and is thought to discriminate daughter and template strands using a strand-specific nick.

## Genes
* PYCH_18580: MutS-like DNA mismatch repair ATPase [K07456]
* PYCH_14980: putative ss-DNA-specific exonuclease recj related protein [K07462; EC 3.1.-.-]
* PYCH_10200: DNA polymerase sliding clamp [K04802]
* PYCH_03680: ATP-dependent DNA ligase [K10747; EC 6.5.1.1, 6.5.1.6, 6.5.1.7]
